Organism: Halorientalis pallida. Proteins placed by automatic annotation (unreviewed entries).

Member: coenzyme F420-1:gamma-L-glutamate ligase (EC 6.3.2.34); coenzyme F420-0:L-glutamate ligase (EC 6.3.2.31). Genes: cofE (EAF64_16240, A0A498L1A0)
  oxidized coenzyme F420-1 + GTP + L-glutamate = oxidized coenzyme F420-2 + GDP + phosphate + H(+) [RHEA:30523]
  oxidized coenzyme F420-0 + GTP + L-glutamate = oxidized coenzyme F420-1 + GDP + phosphate + H(+) [RHEA:30555]
Member: 2-phospho-L-lactate guanylyltransferase (EC 2.7.7.68). Genes: cofC (EAF64_04985, A0A498L113)
  (2S)-2-phospholactate + GTP + H(+) = (2S)-lactyl-2-diphospho-5'-guanosine + diphosphate [RHEA:63424]
Member: 2-phospho-L-lactate transferase (EC 2.7.8.28). Genes: cofD (EAF64_00640, A0A498KZM6)
  (2S)-lactyl-2-diphospho-5'-guanosine + 7,8-didemethyl-8-hydroxy-5-deazariboflavin = oxidized coenzyme F420-0 + GMP + H(+) [RHEA:63444]

Pathway: coenzyme F420 biosynthesis (cofactor biosynthesis) in Halorientalis pallida.
